Various types of N-glycan biosynthesis in Drosophila pseudoobscura pseudoobscura
Subsystem of Path2Models BMID000000141354, a genome-scale metabolic model of Drosophila pseudoobscura pseudoobscura. It holds 17 reactions and 22 genes.
The model assigns no subsystems; reactions are grouped by the KEGG pathway of their KEGG reaction, so a group may be only a fragment of its pathway. Arrows are two-way because the pipeline did not curate directions.

reaction | equation | compartment | EC | gene rule | PMID
MNXR16408_i: R05984_c | 2 H2O + MNXM9313 <-> 2 D-mannopyranose + MNXM7900 | intracellular | 3.2.1.114 | Dpse_GA15085 | -
MNXR59986_i | UDP + MNXM4136 <-> UDP-N-acetyl-alpha-D-glucosamine(2-) + MNXM7900 | intracellular | 2.4.1.143 | Dpse_GA26865 | -
MNXR59657_i: UDP-N-acetyl-D-glucosamine:N-acetyl-D-glucosaminyl diphosphodolichol N-acetyl-D-glucosaminyltransferase | H(+) + UDP + N,N'-Diacetylchitobiosyldiphosphodolichol <-> UDP-N-acetyl-alpha-D-glucosamine(2-) + N-Acetyl-D-glucosaminyldiphosphodolichol | intracellular | 2.4.1.141 | Dpse_GA19504 or Dpse_GA13043 | -
MNXR59988_i | UDP + MNXM9270 <-> MNXM4136 + UDP-N-acetyl-alpha-D-glucosamine(2-) | intracellular | 2.4.1.145 | Dpse_GA21748 | -
MNXR59989_i | GDP-beta-L-fucose(2-) + MNXM4136 <-> GDP(2-) + MNXM9279 | intracellular | 2.4.1.68 | Dpse_GA15369 | -
MNXR60021_i: glycosyl transferase family 1 protein | GDP-alpha-D-mannose + MNXM9326 <-> GDP(2-) + (alpha-D-Mannosyl)4-beta-D-mannosyl-diacetylchitobiosyldiphosphodolichol | intracellular | 2.4.1.131 | Dpse_GA10904 | -
MNXR36296_i: R06258_c | Dolichyl phosphate + MNXM9262 <-> Dolichyl phosphate D-mannose + (alpha-D-Mannosyl)4-beta-D-mannosyl-diacetylchitobiosyldiphosphodolichol | intracellular | 2.4.1.258 | Dpse_GA17945 | -
MNXR36298_i | Dolichyl phosphate + MNXM9273 <-> Dolichyl phosphate D-mannose + MNXM9265 | intracellular | 2.4.1.260 | Dpse_GA21058 | -
MNXR36299_i: R06261_c | Dolichyl phosphate D-mannose + MNXM9273 <-> (alpha-D-Mannosyl)8-beta-D-mannosyl-diacetylchitobiosyldiphosphodolichol + Dolichyl phosphate | intracellular | 2.4.1.261 | Dpse_GA11235 | -
MNXR59757_i: GDPmannose:glycolipid 1,3-alpha-D-mannosyltransferase | GDP(2-) + alpha-D-Mannosyl-beta-D-mannosyl-diacetylchitobiosyldiphosphodolichol <-> beta-D-Mannosyldiacetylchitobiosyldiphosphodolichol + GDP-alpha-D-mannose | intracellular | 2.4.1.132 | Dpse_GA11900 | -
MNXR59659_i: GDPmannose:chitobiosyldiphosphodolichol beta-D-mannosyltransferase | GDP(2-) + beta-D-Mannosyldiacetylchitobiosyldiphosphodolichol <-> N,N'-Diacetylchitobiosyldiphosphodolichol + GDP-alpha-D-mannose | intracellular | 2.4.1.142 | Dpse_GA26165 | -
MNXR60020_i: GDP-mannose:glycolipid 1,2-alpha-D-mannosyltransferase | GDP-alpha-D-mannose + MNXM9296 <-> GDP(2-) + MNXM9326 | intracellular | 2.4.1.131 | Dpse_GA10904 | -
MNXR60052_i: GDP-D-mannose:D-Man-alpha-(1->3)-D-Man-beta-(1->4)-D-GlcNAc-beta-(1->4)-D-GlcNAc-diphosphodolichol alpha-6-mannosyltransferase | GDP(2-) + MNXM9296 <-> alpha-D-Mannosyl-beta-D-mannosyl-diacetylchitobiosyldiphosphodolichol + GDP-alpha-D-mannose | intracellular | 2.4.1.257 | Dpse_GA11900 | -
MNXR59985_i: R05983_c | UDP + MNXM9313 <-> UDP-N-acetyl-alpha-D-glucosamine(2-) + MNXM9328 | intracellular | 2.4.1.101 | Dpse_GA12283 | -
MNXR16406_i: R05982_c | 4 H2O + MNXM6479 <-> 4 D-mannopyranose + MNXM9328 | intracellular | 3.2.1.113 | Dpse_GA11250 or Dpse_GA16089 or Dpse_GA17071 | -
MNXR16845_i: alpha 1,2-mannosyloligosaccharide alpha-D-mannohydrolase | H2O + MNXM6479 <-> D-mannopyranose + MNXM7899 | intracellular | 3.2.1.113 | Dpse_GA11250 or Dpse_GA16089 or Dpse_GA17071 | -
MNXR36248_i: R05976_c | Dolichyl diphosphate + MNXM9288 <-> Protein asparagine + MNXM9308 | intracellular | 2.4.99.18 | Dpse_GA22298 or Dpse_GA22539 or Dpse_GA12252 or Dpse_GA20614 or Dpse_GA21484 or Dpse_GA24160 | -

Genes: Dpse_GA19504, Dpse_GA13043, Dpse_GA21058, Dpse_GA17945, Dpse_GA15369, Dpse_GA26865, Dpse_GA15085, Dpse_GA11250, Dpse_GA16089, Dpse_GA17071, Dpse_GA21748, Dpse_GA10904, Dpse_GA22298, Dpse_GA22539, Dpse_GA12252, Dpse_GA20614, Dpse_GA21484, Dpse_GA24160, Dpse_GA11900, Dpse_GA26165, Dpse_GA11235, Dpse_GA12283